Valine, leucine and isoleucine biosynthesis - Kitasatospora purpeofusca
KEGG pathway kpur00290
Organism: Kitasatospora purpeofusca (Prokaryotes > Bacteria > Actinomycetota > Kitasatospora)
Derived from the reference map by orthology, which does not show that the pathway is active here.
Only part of this genome's gene assignments is listed here.
Class: Metabolism > Amino acid metabolism

Valine/isoleucine biosynthesis, pyruvate => valine / 2-oxobutanoate => isoleucine (module M00019, complete in this genome)
1. Pyruvate => (S)-2-Acetolactate. (S)-2-Acetolactate + CO2 <=> 2 Pyruvate (R00226, EC 2.2.1.6). Catalysed by acetolactate synthase I/III small subunit: ilvN (ACFCLZ_14535).
2. (S)-2-Acetolactate <=> 3-Hydroxy-3-methyl-2-oxobutanoic acid (R05071, EC 1.1.1.86). Catalysed by ketol-acid reductoisomerase: ilvC (ACFCLZ_14530).
3. 3-Hydroxy-3-methyl-2-oxobutanoic acid <=> (R)-2,3-Dihydroxy-3-methylbutanoate. (R)-2,3-Dihydroxy-3-methylbutanoate + NADP+ <=> 3-Hydroxy-3-methyl-2-oxobutanoic acid + NADPH + H+ (R04440, EC 1.1.1.86). Catalysed by ketol-acid reductoisomerase: ilvC.
- Alternative to steps 2-3: (S)-2-Acetolactate => (R)-2,3-Dihydroxy-3-methylbutanoate. (R)-2,3-Dihydroxy-3-methylbutanoate + NADP+ <=> (S)-2-Acetolactate + NADPH + H+ (R04439, EC 1.1.1.86). Catalysed by ketol-acid reductoisomerase: ilvC.
4. (R)-2,3-Dihydroxy-3-methylbutanoate => 3-Methyl-2-oxobutanoic acid. (R)-2,3-Dihydroxy-3-methylbutanoate <=> 3-Methyl-2-oxobutanoic acid + H2O (R04441, EC 4.2.1.9). Catalysed by dihydroxy-acid dehydratase: ilvD (ACFCLZ_21820).
5. 3-Methyl-2-oxobutanoic acid => L-Valine. L-Valine + 2-Oxoglutarate <=> 3-Methyl-2-oxobutanoic acid + L-Glutamate (R01214, EC 2.6.1.42). Catalysed by branched-chain amino acid aminotransferase: ACFCLZ_14500, ACFCLZ_24605.
6. New starting compound: 2-Oxobutanoate => (S)-2-Aceto-2-hydroxybutanoate. Pyruvate + 2-Oxobutanoate <=> (S)-2-Aceto-2-hydroxybutanoate + CO2 (R08648, EC 2.2.1.6). Catalysed by acetolactate synthase I/III small subunit: ilvN.
7. (S)-2-Aceto-2-hydroxybutanoate <=> (R)-3-Hydroxy-3-methyl-2-oxopentanoate (R05069, EC 1.1.1.86). Catalysed by ketol-acid reductoisomerase: ilvC.
8. (R)-3-Hydroxy-3-methyl-2-oxopentanoate <=> (R)-2,3-Dihydroxy-3-methylpentanoate. (R)-2,3-Dihydroxy-3-methylpentanoate + NADP+ <=> (R)-3-Hydroxy-3-methyl-2-oxopentanoate + NADPH + H+ (R05068, EC 1.1.1.86). Catalysed by ketol-acid reductoisomerase: ilvC.
9. (R)-2,3-Dihydroxy-3-methylpentanoate => (S)-3-Methyl-2-oxopentanoic acid. (R)-2,3-Dihydroxy-3-methylpentanoate <=> (S)-3-Methyl-2-oxopentanoic acid + H2O (R05070, EC 4.2.1.9). Catalysed by dihydroxy-acid dehydratase: ilvD.
10. (S)-3-Methyl-2-oxopentanoic acid => L-Isoleucine. L-Isoleucine + 2-Oxoglutarate <=> (S)-3-Methyl-2-oxopentanoic acid + L-Glutamate (R02199, EC 2.6.1.42). Catalysed by branched-chain amino acid aminotransferase: ACFCLZ_14500, ACFCLZ_24605.

Leucine biosynthesis, 2-oxoisovalerate => 2-oxoisocaproate (module M00432, complete in this genome)
1. 3-Methyl-2-oxobutanoic acid + Acetyl-CoA => alpha-Isopropylmalate. alpha-Isopropylmalate + CoA <=> Acetyl-CoA + 3-Methyl-2-oxobutanoic acid + H2O (R01213, EC 2.3.3.13). Catalysed by 2-isopropylmalate synthase: leuA (ACFCLZ_13040), cimA (ACFCLZ_14495).
2. alpha-Isopropylmalate <=> (2R,3S)-3-Isopropylmalate. alpha-Isopropylmalate <=> 2-Isopropylmaleate + H2O (R03968, EC 4.2.1.33). Catalysed by 3-isopropylmalate/(R)-2-methylmalate dehydratase large subunit: leuC (ACFCLZ_14405); 3-isopropylmalate/(R)-2-methylmalate dehydratase small subunit: leuD (ACFCLZ_14400). Then: (2R,3S)-3-Isopropylmalate <=> 2-Isopropylmaleate + H2O (R04001, EC 4.2.1.33). Catalysed by 3-isopropylmalate/(R)-2-methylmalate dehydratase large subunit: leuC; 3-isopropylmalate/(R)-2-methylmalate dehydratase small subunit: leuD.
3. (2R,3S)-3-Isopropylmalate => 4-Methyl-2-oxopentanoate. Reaction R04426 then R01652.

Further reactions
- (R)-2-Methylmalate => 2-Methylmaleate. (R)-2-Methylmalate <=> 2-Methylmaleate + H2O (R03896, EC 4.2.1.35). Catalysed by 3-isopropylmalate/(R)-2-methylmalate dehydratase large subunit: leuC; 3-isopropylmalate/(R)-2-methylmalate dehydratase small subunit: leuD.
- 2-Methylmaleate => D-erythro-3-Methylmalate. 2-Methylmaleate + H2O <=> D-erythro-3-Methylmalate (R03898, EC 4.2.1.35). Catalysed by 3-isopropylmalate/(R)-2-methylmalate dehydratase large subunit: leuC; 3-isopropylmalate/(R)-2-methylmalate dehydratase small subunit: leuD.
- 3-Methyl-2-oxobutanoic acid <=> L-Valine. L-Valine + Pyruvate <=> 3-Methyl-2-oxobutanoic acid + L-Alanine (R01215, EC 2.6.1.66). Catalysed by alanine-synthesizing transaminase: ACFCLZ_10125, ACFCLZ_16410.
- L-Leucine <=> 4-Methyl-2-oxopentanoate. L-Leucine + 2-Oxoglutarate <=> 4-Methyl-2-oxopentanoate + L-Glutamate (R01090, EC 2.6.1.42). Catalysed by branched-chain amino acid aminotransferase: ACFCLZ_14500, ACFCLZ_24605.

Modules complete in this genome
- Valine/isoleucine biosynthesis, pyruvate => valine / 2-oxobutanoate => isoleucine (M00019)
- Isoleucine biosynthesis, threonine => 2-oxobutanoate => isoleucine (M00570)
- Leucine biosynthesis, 2-oxoisovalerate => 2-oxoisocaproate (M00432)
